Siroheme biosynthesis in Bradyrhizobium uaiense

Class: Porphyrin-containing compound metabolism. Proteins placed by automatic annotation (unreviewed entries).

Sub-pathway: sirohydrochlorin from precorrin-2
Step 1 of 1: precorrin-2 dehydrogenase (EC 1.3.1.76). Genes: cobA (FNJ47_37350, A0A6P1BUM7)
  precorrin-2 + NAD(+) = sirohydrochlorin + NADH + 2 H(+) [RHEA:15613]

Not placed at a step:
Other members. Genes: cobA (FNJ47_11995, A0A6P1BDE3)
